Organism: Bifidobacterium simiarum. Proteins placed by automatic annotation (unreviewed entries).

Member: glycine hydroxymethyltransferase (EC 2.1.2.1). Genes: glyA (CSQ87_01325, A0A2M9HHA9)
  (6R)-5,10-methylene-5,6,7,8-tetrahydrofolate + glycine + H2O = (6S)-5,6,7,8-tetrahydrofolate + L-serine [RHEA:15481]
Member: methylenetetrahydrofolate reductase (NADH) (EC 1.5.1.54); methylenetetrahydrofolate reductase [NAD(P)H] (EC 1.5.1.20). Genes: metF (CSQ87_08475, A0A2M9HD64)
  (6S)-5-methyl-5,6,7,8-tetrahydrofolate + NAD(+) = (6R)-5,10-methylene-5,6,7,8-tetrahydrofolate + NADH + H(+) [RHEA:19821]
Member: methenyltetrahydrofolate cyclohydrolase (EC 3.5.4.9); methylenetetrahydrofolate dehydrogenase (NADP(+)) (EC 1.5.1.5). Genes: folD (CSQ87_07260, A0A2M9HDY4)
  (6R)-5,10-methenyltetrahydrofolate + H2O = (6R)-10-formyltetrahydrofolate + H(+) [RHEA:23700]
  (6R)-5,10-methylene-5,6,7,8-tetrahydrofolate + NADP(+) = (6R)-5,10-methenyltetrahydrofolate + NADPH [RHEA:22812]
Other members. Genes: CSQ87_02525 (A0A2M9HG26)

Pathway: tetrahydrofolate interconversion (one-carbon metabolism) in Bifidobacterium simiarum.
